Tartrate degradation in Teichococcus aestuarii

Class: Carbohydrate acid metabolism. Proteins placed by automatic annotation (unreviewed entries).

Sub-pathway: 2-hydroxy-3-oxosuccinate from L-tartrate
Step 1 of 1: tartrate dehydrogenase (EC 1.1.1.93); D-malate dehydrogenase (decarboxylating) (EC 1.1.1.83); tartrate decarboxylase (EC 4.1.1.73). Genes: CR165_03185 (A0A2U1V7L8)
  (2R,3R)-tartrate + NAD(+) = 2-hydroxy-3-oxosuccinate + NADH + H(+) [RHEA:15209]
  (R)-malate + NAD(+) = pyruvate + CO2 + NADH [RHEA:18365]
  (2R,3S)-tartrate + NAD(+) = 2-hydroxy-3-oxosuccinate + NADH + H(+) [RHEA:16457]
  (2R,3R)-tartrate + H(+) = (R)-glycerate + CO2 [RHEA:13317]
  tartrate + NAD(+) = 2-hydroxy-3-oxosuccinate + NADH + H(+) [RHEA:18853]
Step 1 of 1: tartrate dehydrogenase (EC 1.1.1.93); tartrate decarboxylase (EC 4.1.1.73); D-malate dehydrogenase (decarboxylating) (EC 1.1.1.83). Genes: CR165_00025 (A0A2U1V8Z1)
  tartrate + NAD(+) = 2-hydroxy-3-oxosuccinate + NADH + H(+) [RHEA:18853]
  (2R,3S)-tartrate + NAD(+) = 2-hydroxy-3-oxosuccinate + NADH + H(+) [RHEA:16457]
  (2R,3R)-tartrate + NAD(+) = 2-hydroxy-3-oxosuccinate + NADH + H(+) [RHEA:15209]
  (2R,3R)-tartrate + H(+) = (R)-glycerate + CO2 [RHEA:13317]
  (R)-malate + NAD(+) = pyruvate + CO2 + NADH [RHEA:18365]
